Folate transport and metabolism - Bacillus spizizenii T30
KEGG pathway bit04981
Organism: Bacillus spizizenii T30 (Prokaryotes > Bacteria > Bacilli > Bacillus)
The steps and any description are KEGG's general ones. This genome's genes are matched to them by orthology.
Class: Organismal Systems > Digestive system

Genes
BIS30_02185: hypothetical protein [K01934; EC 6.3.3.2]
BIS30_00535: dihydrofolate reductase [K00287; EC 1.5.1.3]
BIS30_08170: serine hydroxymethyltransferase [K00600; EC 2.1.2.1]
BIS30_00540: thymidylate synthase [K00560; EC 2.1.1.45]
BIS30_19695: thymidylate synthase [K00560; EC 2.1.1.45]
mmuM (BIS30_11740): homocysteine methyltransferase [K00547; EC 2.1.1.10]
